Serine Biosynthesis and Metabolism (SMP0392151, PW340157)

Organism: [Clostridium] innocuum 2959
Category: Metabolite Pathway / Metabolic
Propagated by homology from SMP0000829

Description
Serine biosynthesis is a major metabolic pathway in E. coli. Its end product, serine, is not only used in protein synthesis, but also as a precursor for the biosynthesis of glycine, cysteine, tryptophan, and phospholipids. In addition, it directly or indirectly serves as a source of one-carbon units for the biosynthesis of various compounds. The biosynthesis of serine starts with 3-phosphoglyceric acid being metabolized by a NAD driven D-3-phosphoglycerate dehydrogenase / α-ketoglutarate reductase resulting in the release of a NADH, a hydrogen ion and a phosphohydroxypyruvic acid. The latter compound then interacts with an L-glutamic acid through a 3-phosphoserine aminotransferase / phosphohydroxythreonine aminotransferase resulting in oxoglutaric acid and DL-D-phosphoserine. The DL-D-phosphoserine can also be imported into the cytoplasm through a phosphonate ABC transporter. The DL-D-phosphoserine is dephosphorylated by interacting with a water molecule through a phosphoserine phosphatase resulting in the release of a phosphate and an L-serine L-serine is then metabolized by being dehydrated through either a L-serine dehydratase 2 or a L-serine dehydratase 1 resulting in the release of a water molecule, a hydrogen ion and a 2-aminoacrylic acid. The latter compound is an isomer of a 2-iminopropanoate which reacts spontaneously with a water molecule and a hydrogen ion resulting in the release of Ammonium and pyruvic acid. Pyruvic acid then interacts with a coenzyme A through a NAD driven pyruvate dehydrogenase complex resulting in the release of a NADH, a carbon dioxide and an acetyl-CoA.

Proteins
Transporter; D-3-phosphoglycerate dehydrogenase; Phosphoserine aminotransferase; Pyruvate dehydrogenase

Genes in the diagram
HMPREF1094_00265, HMPREF1094_03604

Compounds and other labels in the diagram
2-Aminoacrylic acid; 2-iminopropanoate; 3-Phosphoglyceric acid; 4Fe-4S; Acetyl-CoA; Adenosine diphosphate; Adenosine triphosphate; Ammonium; Carbon dioxide; Coenzyme A; DL-O-Phosphoserine; Hydrogen Ion; L-Glutamic acid; L-Serine; NAD; NADH; Oxoglutaric acid; Phosphate; Phosphohydroxypyruvic acid; Phosphonate; Protein; Pyruvic acid; Water

Reactions among these elements
1. 2-Aminoacrylic acid => 2-iminopropanoate
2. 2-iminopropanoate + Water + Hydrogen Ion => Ammonium + Pyruvic acid
3. NAD + Coenzyme A + Pyruvic acid => Acetyl-CoA + Carbon dioxide + NADH
4. 3-Phosphoglyceric acid + NAD <=> Phosphohydroxypyruvic acid + NADH; enzyme: D-3-phosphoglycerate dehydrogenase